Path2Models BMID000000141879: Styrene degradation
Organism: Psychrobacter cryohalolentis (strain K5)
8 reactions and 7 genes.
The model assigns no subsystems; reactions are grouped by the KEGG pathway of their KEGG reaction, so a group may be only a fragment of its pathway. Arrows are two-way because the pipeline did not curate directions.

reaction | equation | compartment | EC | gene rule | PMID
2-phenylacetamide amidohydrolase | H(+) + H2O + 2-phenylacetamide <=> H(+) + NH4(+) + phenylacetate | intracellular | 3.5.1.4 | PCRYO_RS02245 | -
phenylacetonitrile aminohydrolase | 2 H2O + phenylacetonitrile <=> NH4(+) + phenylacetate | intracellular | 3.5.5.1 | PCRYO_RS01160 | -
R05551 | H2O + acrylamide <=> acrylate + NH4(+) | intracellular | 3.5.1.4, 3.5.1.49 | PCRYO_RS02245 or MetaCyc_GHE9_446_MONOMER | -
Acrylonitrile aminohydrolase | H(+) + 2 H2O + acrylonitrile <=> H(+) + acrylate + NH4(+) | intracellular | 3.5.5.1, 3.5.5.5, 3.5.5.7 | - | -
acrylamide hydro-lyase | H2O + acrylonitrile <=> acrylamide | intracellular | 4.2.1.66, 4.2.1.84 | - | -
Homogentisate:oxygen 1,2-oxidoreductase (decyclizing) | H(+) + 4-maleylacetoacetate <=> homogentisate + dioxygen | intracellular | 1.13.11.5 | - | -
4-Maleylacetoacetate cis-trans-isomerase | 4-maleylacetoacetate <=> 4-fumarylacetoacetate(2-) | intracellular | 5.2.1.2 | MetaCyc_GHE9_1593_MONOMER | -
4-fumarylacetoacetate fumarylhydrolase | H2O + 4-fumarylacetoacetate(2-) <=> H(+) + acetoacetate + fumarate(2-) | intracellular | 3.7.1.2 | fahA or MetaCyc_GHE9_340_MONOMER or MetaCyc_GHE9_1590_MONOMER | -

Genes: fahA, MetaCyc_GHE9_340_MONOMER, MetaCyc_GHE9_1590_MONOMER, PCRYO_RS02245, PCRYO_RS01160, MetaCyc_GHE9_446_MONOMER, MetaCyc_GHE9_1593_MONOMER